Organism: Arabidopsis thaliana
Source: MapMan bin assignment (PLAZA 5.0)

Genes assigned to this bin (7):
- AT1G33600 (Leucine-rich repeat (LRR) family protein)
- AT1G33590 (Leucine-rich repeat (LRR) family protein)
- AT1G33670 (Leucine-rich repeat (LRR) family protein)
- AT1G33612 (Leucine-rich repeat (LRR) family protein)
- AT1G33610 (Leucine-rich repeat (LRR) family protein)
- AT5G23400 (Leucine-rich repeat (LRR) family protein)
- AT2G26380 (Leucine-rich repeat (LRR) family protein)

MapMan bin: Phytohormone action > signalling peptides > NCRP (non-cysteine-rich-peptide) category > PNP-peptide activity > PNP peptide receptor (PNP-R)
Identifier: 11.10.1.12.2
Parent bin: Phytohormone action > signalling peptides > NCRP (non-cysteine-rich-peptide) category > PNP-peptide activity
